Organism: Amanita muscaria Koide BX008. Proteins placed by automatic annotation (unreviewed entries).

Other members. Genes: M378DRAFT_121316 (A0A0C2X1Z1)

Pathway: iron-sulfur cluster biosynthesis (cofactor biosynthesis) in Amanita muscaria Koide BX008.
